# PH01000397G0940 targets

Organism: Phyllostachys heterocycla
Source: PlantRegMap
Method: promoter scan with the factor's binding motif, no further support

Genes with the motif in their promoter (399):
PH01000346G0710, PH01001399G0010, PH01002790G0290, PH01000786G0430, PH01001008G0250, PH01000303G0220, PH01000942G0360, PH01001646G0220, PH01005412G0060, PH01002919G0090, PH01002958G0060, PH01002908G0060, PH01000007G0890, PH01000881G0680, PH01000345G0370, PH01003981G0020, PH01000922G0160, PH01001135G0640, PH01000030G1080, PH01000285G0760, PH01004061G0060, PH01004397G0030, PH01000878G0400, PH01010574G0010, PH01000271G1010,
PH01000115G0020, PH01000560G0730, PH01000294G0320, PH01000064G1590, PH01001275G0330, PH01000004G1630, PH01000781G0600, PH01002890G0090, PH01000201G0740, PH01000451G0780, PH01003357G0120, PH01000037G1240, PH01000101G0430, PH01001974G0260, PH01001843G0210, PH01000356G0560, PH01001004G0410, PH01001531G0200, PH01001614G0280, PH01000005G3140, PH01000037G2010, PH01004619G0090, PH01001425G0120, PH01001382G0040, PH01000003G0410,
PH01000084G0180, PH01003592G0080, PH01000012G1640, PH01005333G0010, PH01000750G0660, PH01000139G0840, PH01000667G0420, PH01000738G0320, PH01003283G0250, PH01000064G0630, PH01000670G0270, PH01000641G0480, PH01001983G0070, PH01000001G3120, PH01005398G0010, PH01001938G0330, PH01002562G0020, PH01002139G0190, PH01002189G0040, PH01000226G1230, PH01000379G0610, PH01001755G0180, PH01000230G0210, PH01000818G0390, PH01000035G1950,
PH01000777G0150, PH01002434G0190, PH01000121G0040, PH01002725G0200, PH01001280G0060, PH01001672G0340, PH01000258G0900, PH01000206G1330, PH01000068G1560, PH01000020G0260, PH01001573G0280, PH01001115G0590, PH01003216G0190, PH01000360G0020, PH01000620G0480, PH01001759G0150, PH01000104G0480, PH01000090G1460, PH01000211G0240, PH01000841G0440, PH01005139G0110, PH01001155G0070, PH01000259G0310, PH01001098G0530, PH01067693G0010,
PH01004370G0070, PH01000284G0120, PH01000765G0050, PH01011294G0010, PH01001480G0090, PH01000114G1470, PH01001287G0090, PH01000495G0210, PH01000065G1720, PH01000615G0220, PH01000915G0470, PH01002098G0210, PH01000640G0670, PH01089721G0010, PH01001439G0140, PH01186408G0010, PH01001153G0250, PH01001392G0440, PH01000712G0320, PH01001469G0330, PH01000077G0250, PH01000070G1160, PH01000346G0930, PH01000760G0510, PH01004359G0020,
PH01001785G0400, PH01000075G0720, PH01000000G0410, PH01004610G0110, PH01000607G0660, PH01000086G1580, PH01003857G0060, PH01001512G0170, PH01000021G1460, PH01000947G0590, PH01000079G0990, PH01000121G1380, PH01000212G0640, PH01004034G0090, PH01000560G0630, PH01001470G0030, PH01000228G1040, PH01000262G0940, PH01001846G0020, PH01001173G0590, PH01000417G0900, PH01000067G1500, PH01000069G0340, PH01001961G0090, PH01000596G0130,
PH01000737G0560, PH01000004G1720, PH01000092G0510, PH01000066G0960, PH01005866G0020, PH01001958G0280, PH01000045G0630, PH01000670G0130, PH01000989G0470, PH01000402G1010, PH01002051G0230, PH01000963G0230, PH01001342G0270, PH01003373G0150, PH01001341G0280, PH01000085G0840, PH01001295G0520, PH01002699G0240, PH01001036G0580, PH01000355G0220, PH01001355G0040, PH01000185G1010, PH01001169G0510, PH01000011G1210, PH01000281G0410,
PH01000285G0560, PH01000978G0320, PH01000584G0610, PH01000058G1140, PH01000043G0030, PH01002404G0070, PH01000067G1430, PH01000780G0690, PH01002238G0110, PH01001102G0540, PH01000199G1150, PH01001658G0060, PH01000029G2380, PH01001513G0210, PH01002209G0160, PH01000280G0260, PH01001640G0300, PH01000708G0620, PH01004120G0030, PH01001676G0030, PH01000405G0200, PH01002308G0110, PH01000448G0060, PH01000010G0850, PH01001112G0650,
PH01000071G0560, PH01000077G1300, PH01000417G1150, PH01001949G0420, PH01000872G0090, PH01003046G0060, PH01000950G0220, PH01000214G0530, PH01000309G0690, PH01000164G0220, PH01000002G3900, PH01000781G0890, PH01000721G0380, PH01000409G0780, PH01000118G0580, PH01005223G0070, PH01001490G0240, PH01000477G0510, PH01000306G1180, PH01001553G0030, PH01000949G0220, PH01001138G0210, PH01006031G0030, PH01000010G3140, PH01225068G0010,
PH01000259G0740, PH01000362G0610, PH01001935G0170, PH01178785G0010, PH01001105G0370, PH01000039G1670, PH01002448G0260, PH01000072G0420, PH01000010G2550, PH01000890G0050, PH01000009G1300, PH01000086G0770, PH01000424G0360, PH01000000G0500, PH01000087G1270, PH01042696G0010, PH01000059G1940, PH01000011G1350, PH01002373G0080, PH01000395G0950, PH01005398G0080, PH01000173G0130, PH01000273G0950, PH01001272G0030, PH01003023G0010,
PH01000697G0480, PH01050931G0010, PH01000001G4490, PH01001568G0240, PH01002795G0230, PH01000945G0130, PH01005336G0010, PH01000773G0410, PH01002461G0200, PH01000540G0640, PH01000196G0610, PH01003073G0030, PH01005115G0030, PH01005921G0050, PH01002988G0200, PH01000048G0920, PH01000114G0050, PH01000267G0950, PH01002849G0030, PH01000043G2130, PH01000289G0350, PH01000525G0030, PH01002405G0230, PH01000186G0040, PH01000005G0330,
PH01001677G0420, PH01002560G0260, PH01000948G0150, PH01002049G0320, PH01000112G1050, PH01002028G0260, PH01002461G0070, PH01000429G0730, PH01000385G0300, PH01002481G0310, PH01000274G0570, PH01003405G0130, PH01001173G0060, PH01001018G0330, PH01000458G0450, PH01002640G0130, PH01000172G1020, PH01001634G0200, PH01002392G0160, PH01003064G0080, PH01000361G0580, PH01000154G0110, PH01000324G0270, PH01003871G0120, PH01000502G0880,
PH01000006G0210, PH01001573G0480, PH01000771G0560, PH01001811G0050, PH01003797G0070, PH01004358G0130, PH01000069G0780, PH01000000G0670, PH01000435G0670, PH01001447G0250, PH01003099G0090, PH01002789G0180, PH01000781G0430, PH01000183G0330, PH01000001G2110, PH01001814G0070, PH01000652G0510, PH01002503G0090, PH01002350G0170, PH01001679G0090, PH01000726G0090, PH01001070G0190, PH01005442G0070, PH01000945G0580, PH01000001G2940,
PH01002691G0060, PH01004589G0010, PH01000947G0680, PH01000642G0730, PH01000067G1510, PH01000348G0740, PH01000659G0050, PH01000197G1150, PH01003786G0070, PH01000287G0920, PH01001117G0120, PH01000523G0700, PH01000410G1060, PH01000017G0720, PH01001032G0280, PH01000045G1220, PH01003526G0130, PH01000298G0070, PH01000984G0530, PH01002626G0310, PH01001261G0170, PH01001221G0570, PH01001046G0190, PH01000110G0380, PH01003163G0170,
PH01000440G1020, PH01000436G0630, PH01000105G0910, PH01003258G0080, PH01000327G0850, PH01002541G0210, PH01001070G0420, PH01000259G0370, PH01000191G1200, PH01000551G0810, PH01000015G0230, PH01002004G0330, PH01000319G0220, PH01002905G0220, PH01002131G0120, PH01001608G0170, PH01000179G0150, PH01000013G1960, PH01000115G1120, PH01005403G0080, PH01000925G0400, PH01003692G0010, PH01001651G0380, PH01002425G0220, PH01000299G1210,
PH01000122G0550, PH01000378G0530, PH01000754G0400, PH01000832G0640, PH01001058G0130, PH01000461G0430, PH01000010G2350, PH01000701G0140, PH01000119G0320, PH01005781G0020, PH01000803G0690, PH01000454G0450, PH01004211G0150, PH01000735G0620, PH01001309G0030, PH01000059G2110, PH01000076G1580, PH01000355G0780, PH01004078G0140, PH01000215G1060, PH01002076G0230, PH01000464G0860, PH01000029G2370, PH01001394G0430
